1907662.33 (emmamglass/ProbioticsAndWomensHealth), a genome-scale metabolic model of Raoultibacter timonensis: subsystems with one or two reactions
The model file names no subsystems; reactions are grouped by the subsystem or pathway that their identifiers have in BiGG, VMH, KEGG or MetaCyc, so a group may be only a fragment of its pathway.
Gene identifiers with a prefix, such as ele:Elen_1997, appear to be sequence matches in KEGG and can belong to other species.

- ribose-5-phosphate + Aminofructose 6-phosphate <-> Iminoerythrose 4-phosphate + Sedoheptulose7-phosphate in the cytosol. 1-deoxy-1-imino-D-erythrose 4-phosphate synthase (EC 2.2.1.1), encoded by ele:Elen_1997 or ddt:AAY81_04145.
Subsystem: Biosynthesis of ansamycins

- D-fructose-6-phosphate + Glyceraldehyde3-phosphate <-> D-Erythrose4-phosphate + D-Xylulose5-phosphate in the cytosol. Transketolase, Putative (EC 2.2.1.1), encoded by ele:Elen_1997 or ddt:AAY81_04145.
- Glycerone-phosphate + D-Erythrose4-phosphate <-> Sedoheptulose 1,7-bisphosphate in the cytosol. Sedoheptulose 1,7-Bisphosphate D-Glyceraldehyde-3-Phosphate-Lyase (EC 4.1.2.-, 4.1.2.13), encoded by ele:Elen_2983 or eyy:EGYY_11660.
Subsystem: Carbon fixation in photosynthetic organisms

- Molybdopterin + ATP <-> 5'-O-{[({[(5aR,8R,9aR)-2-amino-4-oxo-6-sulfanyl-7-sulfido-3,5,5a,8,9a,10-hexahydro-4H-pyrano[3,2-g]pteridin-8-yl]methoxy}phosphinato)oxy]phosphinato}adenosine + PPi in the cytosol. ATP:molybdopterin adenylyltransferase (EC 2.7.7.75), encoded by rpne:NCTC8284_03738 or gpa:GPA_16290 or cbol:CGC65_20305.
- Molybdate + 5'-O-{[({[(5aR,8R,9aR)-2-amino-4-oxo-6-sulfanyl-7-sulfido-3,5,5a,8,9a,10-hexahydro-4H-pyrano[3,2-g]pteridin-8-yl]methoxy}phosphinato)oxy]phosphinato}adenosine + H+ <-> Mo-molybdopterin + H2O + AMP in the cytosol. Adenylyl-Molybdopterin:Molybdate Molybdate Transferase (Amp-Forming) (EC 2.10.1.1), encoded by ele:Elen_1118 or iva:Isova_2221 or lxl:KDY119_02433 or gpa:GPA_16280 or dde:Dde_3228 or aai:AARI_04680.
Subsystem: molybdenum cofactor biosynthesis

- 5-Methylthioadenosine + H2O + H+ <-> 5'-Deoxy-5'-methylthioinosine + NH3 in the cytosol. S-Methyl-5'-Thioadenosine Amidohydrolase (EC 3.5.4.31), encoded by gpa:GPA_15720 or gpa:GPA_19980.
Subsystem: S-methyl-5'-thioadenosine degradation III

- L-Lysine <-> L-beta-Lysine in the cytosol. L-Lysine 2,3-aminomutase (EC 5.4.3.2), encoded by lacy:A4V08_08900.
Subsystem: Lysine degradation

- Chloroacetic acid + H2O <-> Cl- + H+ + Glycolate in the cytosol. Chloroacetic acid halidohydrolase (EC 3.8.1.2, 3.8.1.3), encoded by cej:GC089_16810 or acel:acsn021_14400.
Subsystem: Chlorocyclohexane and chlorobenzene degradation

- Glu-tRNA(Gln) + H2O + ATP + L-Glutamine <-> Gln-tRNA(Gln) + ADP + Phosphate + L-Glutamate + H+ in the cytosol. Glu-Trna(Gln):L-Glutamine Amido-Ligase(Adp-Forming) (EC 6.3.5.7), encoded by era:ERE_19120 or ele:Elen_1074 or eyy:EGYY_20310 or ele:Elen_1072 or ert:EUR_22340.
- Asn-tRNA(Asn) + ADP + Phosphate + L-Glutamate + 2 H+ <-> Asp-tRNA(Asn) + H2O + ATP + L-Glutamine in the cytosol. Asp-tRNA(Asn):L-glutamine amido-ligase (ADP-forming) (EC 6.3.5.6), encoded by era:ERE_19120 or ele:Elen_1074 or eyy:EGYY_20310 or ele:Elen_1072 or ert:EUR_22340.
Subsystem: Aminoacyl-tRNA biosynthesis

- 3-Oxostearoyl-CoA + NADPH + H+ <-> 3-Hydroxystearoyl-CoA + NADP in the cytosol. rxn07573 (EC 1.1.1.-), encoded by dwd:DSCW_59060 or dor:Desor_5138 or ele:Elen_1987.
Subsystem: Biosynthesis of unsaturated fatty acids

- ATP + CoA + Propionate -> Propionyl-CoA + PPi + AMP + H+ in the cytosol. Propionate--Coa Ligase (EC 6.2.1.1, 6.2.1.17), encoded by ele:Elen_0706 or ele:Elen_1701 or ele:Elen_1708 or rch:RUM_09930.
Subsystem: beta-alanine biosynthesis II

- FMNH2 + NAD <-> NADH + FMN + H+ in the cytosol. FMNH2:NAD+ oxidoreductase (EC 1.5.1.-, 1.5.1.29, 1.5.1.39), encoded by mpi:Mpet_2012 or dho:Dia5BBH33_16730 or lje:BUE77_07795.
- NADPH + FMN + H+ <-> NADP + FMNH2 in the cytosol. FMN reductase (EC 1.5.1.-, 1.5.1.29, 1.5.1.38), encoded by mpi:Mpet_2012 or psb:Psyr_3233 or dho:Dia5BBH33_16730 or arh:AHiyo8_35660.
Subsystem: Butirosin and neomycin biosynthesis

- 4-Carboxymuconolactone + H+ -> 3-oxoadipate-enol-lactone + CO2 in the cytosol. 4-Carboxymuconolactone carboxy-lyase (EC 4.1.1.44), encoded by rsc:RCFBP_11121 or ddn:DND132_1237 or vbc:C5Q97_18630 or fsu:Fisuc_1694.
- 3-oxoadipate-enol-lactone + H2O <-> 3-Oxoadipate + H+ in the cytosol. 4-Carboxymethylbut-3-en-4-olide enol-lactonohydrolase (EC 3.1.1.24), encoded by noa:BKM31_01720.
Subsystem: Benzoate degradation

- L-Galactose + NAD <-> L-Galactono-1,4-lactone + NADH + H+ in the cytosol. L-Galactose:Nad+ 1-Oxidoreductase (EC 1.1.1.122, 1.1.1.316), encoded by cfh:C1707_22945 or bpy:Bphyt_4190.
- Glucurone + 2 H2O + NAD <-> D-Glucarate + NADH + 3 H+ in the cytosol. D-Glucuronolactone:NAD+ oxidoreductase (EC 1.2.1.3), encoded by ele:Elen_1838 or ele:Elen_2479.
Subsystem: Ascorbate and aldarate metabolism

- Vestitone + NADP <-> 2'-Hydroformononetin + NADPH + 2 H+ in the cytosol. 2',7-dihydroxy-4',5'-methylenedioxyisoflavone reductase (EC 1.3.1.45), encoded by hdf:AArcSl_1469.
Subsystem: Isoflavonoid biosynthesis

- Selenide + O-Acetyl-L-serine <-> Selenocysteine + Acetate in the cytosol. O3-Acetyl-L-serine acetate-lyase (adding hydrogen sulfide) (EC 2.5.1.47), encoded by ccu:Ccur_02140 or eyy:EGYY_29200 or cbe:Cbei_4356.
Subsystem: superpathway of seleno-compound metabolism

- 2-Oxepanone + H2O -> 6-Hydroxyhexanoate + H+ in the cytosol. epsilon-Caprolactone lactonohydrolase (EC 3.1.1.-, 3.1.1.17), encoded by kak:Kalk_00635 or kphy:AOZ06_24390 or lmoi:VV02_16325 or lmoi:VV02_08280.
Subsystem: Caprolactam degradation

- L-Alanine <-> D-Alanine in the cytosol. ALAR (EC 5.1.1.1), encoded by eyy:EGYY_26050 or krh:KRH_06630.
- 2 D-Alanine + ATP -> Ala-Ala + ADP + Phosphate + H+ in the cytosol. ALAALAr (EC 6.3.2.4), encoded by eyy:EGYY_28170 or dol:Dole_1891 or gpa:GPA_12890.
Subsystem: D-Alanine metabolism

- cis-Aconitate + H+ -> Itaconate + CO2 in the cytosol. cis-Aconitate carboxy-lyase (EC 4.1.1.6), encoded by orm:HTY61_08970 or mhyd:GTQ55_10375.
Subsystem: C5-Branched dibasic acid metabolism

- 3-Ketolactose + H2O <-> 3-Keto-beta-D-galactose + beta-D-Glucose in the cytosol. 3-Ketolactose Hydrolase (EC 3.2.1.23), encoded by ttj:TTHB032.
Subsystem: lactose degradation II

- GDP-mannose + Dolichyl phosphate + H+ <-> Dolichyl phosphate D-mannose + GDP in the cytosol. GDPmannose:dolichyl-phosphate O-beta-D-mannosyltransferase (EC 2.4.1.83), encoded by aaq:AOC05_07030 or nph:NP_4658A or mbg:BN140_1164 or mjh:JH146_0051.
Subsystem: N-Glycan biosynthesis

- Acrylamide + H2O -> Acrylate + NH3 in the cytosol. Acrylamidase (EC 3.5.1.4), encoded by lagg:B0E33_10030 or ele:Elen_2995 or ele:Elen_2928.
Subsystem: Styrene degradation

- L-Valine + H2O + 3 ATP + L-Cysteine + L-2-Aminoadipate -> ACV + 3 PPi + 3 AMP + 6 H+ in the cytosol. N-(5-Amino-5-Carboxypentanoyl)-L-Cysteinyl-D-Valine Synthase (EC 6.3.2.26), encoded by amyy:YIM_39185.
Subsystem: Penicillin and cephalosporin biosynthesis

- UDP-N-acetylglucosamine + Undecaprenylphosphate <-> Undecaprenyl diphospho N-acetyl-glucosamine + UMP in the cytosol. Udp-N-Acetyl-D-Glucosamine:Undecaprenyl-Phosphate N-Acetyl-D-Glucosamine Phosphotransferase (EC 2.7.8.33), encoded by ddt:AAY81_04420.
Subsystem: enterobacterial common antigen biosynthesis

- 2,4-Diamino-6-nitrotoluene + Acetyl-CoA -> 4-Acetamido-2-amino-6-nitrotoluene + CoA in the cytosol. acetyl-CoA:2,4-diamino-6-nitrotoluene N-acetyltransferase (EC 2.3.1.5), encoded by pjd:Pjdr2_3277.
Subsystem: Nitrotoluene degradation

- beta-D-Glucosyl-2-coumarinate + H2O <-> 2-Coumarinate + beta-D-Glucose in the cytosol. Beta-D-Glucosyl-2-Coumarinate Glucohydrolase (EC 3.2.1.21), encoded by abat:CFX1CAM_1977 or mfol:DXT68_14260.
Subsystem: Phenylpropanoid biosynthesis

- (2-Naphthyl)methanol + NAD <-> 2-Naphthaldehyde + NADH + H+ in the cytosol. Alcohol:Nad+ Oxidoreductase (EC 1.1.1.1), encoded by ele:Elen_2478 or ccha:ELD05_11330.
- 1-Naphthalenemethanol + NAD <-> 1-Naphthaldehyde + NADH + H+ in the cytosol. 1-Hydroxymethylnaphthalene:Nad+ Oxidoreductase (EC 1.1.1.1), encoded by ele:Elen_2478 or ccha:ELD05_11330.
Subsystem: Naphthalene degradation

- Retinol + NAD <-> Retinal + NADH + H+ in the cytosol. Retinol Dehydrogenase (EC 1.1.1.1, 1.1.1.105), encoded by ele:Elen_2478 or ccha:ELD05_11330.
Subsystem: Retinol metabolism

- Cycloartenol + S-Adenosyl-L-methionine <-> 24-Methylenecycloartanol + S-Adenosyl-homocysteine + H+ in the cytosol. R07481 (EC 2.1.1.41), encoded by sus:Acid_3267.
- Zymosterol + S-Adenosyl-L-methionine -> Fecosterol + S-Adenosyl-homocysteine + H+ in the cytosol. S-Adenosyl-L-Methionine:Zymosterol C-Methyltransferase (EC 2.1.1.41), encoded by sus:Acid_3267.
Subsystem: Steroid biosynthesis

- Glycerone + Phosphoenolpyruvate -> Pyruvate + Glycerone-phosphate in the cytosol. Phosphoenolpyruvate:glycerone phosphotransferase (EC 2.7.1.121), encoded by ele:Elen_1228 or eyy:EGYY_11650.
Subsystem: glycerol degradation V

- Plasmenylethanolamine + H2O <-> Aminoethanol + 2-Acyl-1-(1-alkenyl)-sn-glycero-3-phosphate + H+ in the cytosol. R07385 (EC 3.1.4.4), encoded by pox:MB84_26790 or nmu:Nmul_A1523.
Subsystem: Ether lipid metabolism

- H+ + H2CO3 <-> H2O + CO2 in the cytosol. Carbonic acid hydro-lyase (EC 4.2.1.1), encoded by ele:Elen_0397.
Subsystem: cyanate degradation

- H2O + Palmitoyl-CoA -> CoA + H+ + Palmitate in the cytosol. Palmitoyl-Coa Deacylase (EC 3.1.2.2, 3.1.2.22), encoded by dat:HRM2_08930.
Subsystem: Fatty acid elongation

- Estrone 3-sulfate + H2O -> Estrone + Sulfate + H+ in the cytosol. Estrone 3-sulfate sulfohydrolase (EC 3.1.6.1, 3.1.6.2), encoded by vir:X953_15095.
Subsystem: Steroid hormone biosynthesis

- NAD + CoA + Pyruvate <-> NADH + CO2 + Acetyl-CoA in the cytosol. Pyruvate Dehydrogenase (EC 1.2.1.-, 1.2.1.M10, 1.2.4.1), encoded by ibu:IB211_01148.
Subsystem: pyruvate fermentation to acetate and lactate I

- NAD + CoA + 2-Oxoglutarate <-> NADH + CO2 + Succinyl-CoA in the cytosol. 2-Oxoglutarate dehydrogenase complex (EC 1.2.1.M9, 1.2.4.2, 1.8.1.4), encoded by ibu:IB211_01148.
Subsystem: superpathway of cytosolic glycolysis (plants), pyruvate dehydrogenase and TCA cycle

- dTDP-3-oxo-4,6-dideoxy-D-glucose + L-Glutamate <-> dTDP-3-amino-3,4,6-trideoxy-D-glucose + 2-Oxoglutarate in the cytosol. Dtdp-3-Amino-3,4,6-Trideoxy-D-Glucose:2-Oxoglutarate Aminotransferase (EC 2.6.1.-), encoded by ahg:AHOG_15460.
Subsystem: Polyketide sugar unit biosynthesis

- ATP + D-Alanine + D-Lactate <-> (2R)-2-(D-Alanyloxy)propanoic acid + ADP + Phosphate in the cytosol. D-Alanine:(R)-Lactate Ligase (Adp-Forming) (EC 6.1.2.1), encoded by psuu:Psuf_054820.
Subsystem: vancomycin resistance I

- NAD + Succinate <-> NADH + H+ + Fumarate in the cytosol. Nadh-Dependent Fumarate Reductase (EC 1.3.1.6), encoded by aae:aq_067.
Subsystem: Carbon fixation pathways in prokaryotes

- D-Ribulose5-phosphate <-> D-Arabinose5-phosphate in the cytosol. D-Arabinose-5-Phosphate Aldose-Ketose-Isomerase (EC 5.3.1.13), encoded by hor:Hore_18910.
Subsystem: superpathway of (Kdo)2-lipid A biosynthesis

- dTDP-3-amino-2,3,6-trideoxy-D-threo-hexopyranos-4-ulose + S-Adenosyl-L-methionine -> dTDP-3-amino-2,3,6-trideoxy-C-methyl-D-erythro-hexopyranos-4-ulose + S-Adenosyl-homocysteine + H+ in the cytosol. rxn04476, encoded by ahm:TL08_05820.
Subsystem: Biosynthesis of vancomycin group antibiotics

- Demethylphosphinothricin + Acetyl-CoA <-> N-Adpt + CoA + H+ in the cytosol. acetyl-CoA:demethylphosphinothricin N-acetyltransferase (EC 2.3.1.-, 2.3.1.183), encoded by ag:CAA35093.
Subsystem: Phosphonate and phosphinate metabolism

- 15(S)-HPETE + 2 GSH -> 15(S)-HETE + H2O + Oxidized glutathione in the cytosol. Glutathione: 15-HPETE oxidoreductase (EC 1.11.1.9), encoded by clb:Clo1100_0117.
- 5(S)-HPETE + 2 GSH -> 5-HETE + H2O + Oxidized glutathione in the cytosol. Glutathione: 5-HPETE oxidoreductase (EC 1.11.1.9), encoded by clb:Clo1100_0117.
Subsystem: Arachidonic acid metabolism

- 3 NADH-P-OR-NOP + 4 H+ + Nitrite <-> 3 NAD(P)+ + 2 H2O + NH3 in the cytosol. Nitrite reductase (NAD(P)H) (EC 1.7.1.4), no gene assigned.
Subsystem: nitrate reduction V (assimilatory)

- 2 Fe2+ [extracellular] <-> 2 Fe2+ [cytosol]. RXN-9458.ce, no gene assigned.
Subsystem: iron reduction and absorption

- UDP-N-acetyl-D-mannosamine + Undecaprenyl diphospho N-acetyl-glucosamine <-> N-Acetyl-beta-D-mannosaminyl-1,4-N-acetyl-D- glucosaminyldiphosphoundecaprenol + UDP in the cytosol. Udp-N-Acetyl-D-Mannosamine:N-Acetyl-Beta-D-Glucosaminyldiphosphoundecaprenol Beta-1,4-N-Acetylmannosaminyltransferase (EC 2.4.1.187), no gene assigned.
Subsystem: poly(ribitol phosphate) wall teichoic acid biosynthesis I (B. subtilis)

- Pyruvate + L-Aspartate4-semialdehyde -> Dihydrodipicolinate + 2 H2O + H+ in the cytosol. L-Aspartate-4-Semialdehyde Hydro-Lyase (Adding Pyruvate And Cyclizing) (EC 4.2.1.52), no gene assigned.
Subsystem: L-lysine biosynthesis I

- NAD + CoA + 4MOP <-> NADH + CO2 + Isovaleryl-CoA in the cytosol. 2Keto-4Methyl-Pentanoate-Dehydrog-Rxn.M (EC 1.2.1.25), no gene assigned.
Subsystem: L-leucine degradation I

- 2 N5-formyl-N5-hydroxy-L-ornithine + 11 ATP + L-Glutamate + L-Lysine + L-Arginine + 2 L-Serine + L-Tyrosine + 2 L-Threonine + L-2,4-Diaminobutyrate <-> ferribactin + H2O + 11 PPi + 11 AMP + 22 H+ in the cytosol. rxn42091_c, no gene assigned.
- 2 N5-formyl-N5-hydroxy-L-ornithine + L-Glutamate + L-Lysine + L-Arginine + 2 L-Serine + L-Tyrosine + 2 L-Threonine + L-2,4-Diaminobutyrate <-> ferribactin + 12 H2O in the cytosol. RXN-11126, no gene assigned.
Subsystem: pyoverdine I biosynthesis

- H2O + H+ + p-Aminophenol <-> NH3 + Quinol in the cytosol. benzene-1,4-diol synthase (EC 3.5.4.-), no gene assigned.
Subsystem: 4-aminophenol degradation

- 5-phosphomevalonate + H+ -> H2O + CO2 + Isopentenyl phosphate in the cytosol. phosphomevalonate decarboxylase, no gene assigned.
Subsystem: mevalonate pathway II (archaea)

- 4-Hydroxyphenylacetate + H2O <-> Acetate + Quinol in the cytosol. 4-Hydroxyphenylacetate Hydrolase (EC 3.1.1.-, 3.1.1.2), no gene assigned.
Subsystem: Bisphenol degradation

- Isopentenyldiphosphate + Farnesyldiphosphate -> trans,trans,cis-Geranylgeranyl diphosphate + PPi + H+ in the cytosol. Farnesyl Diphosphate:Isopentenyl Diphosphate Farnesyl Cistransferase (EC 2.5.1.-), no gene assigned.
Subsystem: rubber biosynthesis

- Geranyldiphosphate -> (-)-beta-Phellandrene + PPi + H+ in the cytosol. (-)-Beta-Phellandrene Synthase (EC 4.2.3.52), no gene assigned.
Subsystem: oleoresin monoterpene volatiles biosynthesis

- Decanoate + ATP + ACP <-> PPi + AMP + H+ + Decanoyl-ACP in the cytosol. acyl-[acyl-carrier-protein] synthetase  (n-C10:0) (EC 6.2.1.20), no gene assigned.
Subsystem: 9-decynoate biosynthesis

- Nitrite [extracellular] + Nitrate [extracellular] <-> Nitrite [cytosol] + Nitrate [cytosol]. nitrate transport in via nitrite antiport, no gene assigned.
Subsystem: nitrate reduction I (denitrification)

- 3 H+ + H2S + L-Aspartate4-semialdehyde + 2 Reduced-ferredoxins <-> H2O + Homocysteine + 2 Oxidized-ferredoxins in the cytosol. rxn41427_c (EC 2.8.1.m), no gene assigned.
Subsystem: L-methionine biosynthesis IV (archaea)

- 16 H2O + 16 ATP + N2 + 8 Reduced-ferredoxins <-> 16 ADP + 16 Phosphate + 2 NH3 + 6 H+ + H2 + 8 Oxidized-ferredoxins in the cytosol. NITROGENASE-RXN (EC 1.18.6.1), no gene assigned.
Subsystem: nitrogen fixation I (ferredoxin)